A KEGG organism pathway
Organism: Solanum tuberosum (potato) (Eukaryotes > Plants > Eudicots > Nightshade family)
Projected from a reference pathway through KEGG orthologs, so not all of it need apply to this organism.

[Reaction sequence 1]
1) L-Glutamate => L-Glutamyl-tRNA(Glu). tRNA(Glu) + L-Glutamate + ATP <=> L-Glutamyl-tRNA(Glu) + Diphosphate + AMP (R05578, EC 6.1.1.17). Catalysed by glutamyl-tRNA synthetase: 102577502, 102601645.
2) L-Glutamyl-tRNA(Glu) => (S)-4-Amino-5-oxopentanoate. L-Glutamyl-tRNA(Glu) + NADPH + H+ <=> (S)-4-Amino-5-oxopentanoate + tRNA(Glu) + NADP+ (R04109, EC 1.2.1.70). Catalysed by glutamyl-tRNA reductase: 102596523, 102601446, 102589658.
3) (S)-4-Amino-5-oxopentanoate => 5-Aminolevulinate. 5-Aminolevulinate <=> (S)-4-Amino-5-oxopentanoate (R02272, EC 5.4.3.8). Catalysed by glutamate-1-semialdehyde 2,1-aminomutase: 102593524.
4) 5-Aminolevulinate => Porphobilinogen. 2 5-Aminolevulinate <=> Porphobilinogen + 2 H2O (R00036, EC 4.2.1.24). Catalysed by porphobilinogen synthase: 102604643.
5) Porphobilinogen => Hydroxymethylbilane. 4 Porphobilinogen + H2O <=> Hydroxymethylbilane + 4 Ammonia (R00084, EC 2.5.1.61). Catalysed by hydroxymethylbilane synthase: 102580720.
6) Hydroxymethylbilane => Uroporphyrinogen III. Hydroxymethylbilane <=> Uroporphyrinogen III + H2O (R03165, EC 4.2.1.75). Catalysed by uroporphyrinogen-III synthase: 102581448, 102585870.
7) Uroporphyrinogen III => Coproporphyrinogen III. Uroporphyrinogen III <=> Coproporphyrinogen III + 4 CO2 (R03197, EC 4.1.1.37). Catalysed by uroporphyrinogen decarboxylase: 102584336, 102582223.
8) Coproporphyrinogen III => Protoporphyrinogen IX. Coproporphyrinogen III + Oxygen <=> Protoporphyrinogen IX + 2 CO2 + 2 H2O (R03220, EC 1.3.3.3). Catalysed by coproporphyrinogen III oxidase: 102600601, 102595391.
9) Protoporphyrinogen IX => Protoporphyrin. Protoporphyrinogen IX + 3 Oxygen <=> Protoporphyrin + 3 Hydrogen peroxide (R03222, EC 1.3.3.4). Catalysed by protoporphyrinogen/coproporphyrinogen III oxidase: 102587739, 102583969.
10) Protoporphyrin => Heme. Protoporphyrin + Fe2+ <=> Heme + 2 H+ (R00310, EC 4.98.1.1). Catalysed by protoporphyrin/coproporphyrin ferrochelatase: 102605997, 102598315.

[Reaction sequence 2 (genes listed for only part of it)]
1) L-Glutamyl-tRNA(Glu) => (S)-4-Amino-5-oxopentanoate. Reaction R04109 (102596523, 102601446, 102589658), as in step 2 of reaction sequence 1.
2) (S)-4-Amino-5-oxopentanoate => 5-Aminolevulinate. Reaction R02272 (102593524), as in step 3 of reaction sequence 1.
3) 5-Aminolevulinate => Porphobilinogen. Reaction R00036 (102604643), as in step 4 of reaction sequence 1.
4) Porphobilinogen => Hydroxymethylbilane. Reaction R00084 (102580720), as in step 5 of reaction sequence 1.
5) Hydroxymethylbilane => Uroporphyrinogen III. Reaction R03165 (102581448, 102585870), as in step 6 of reaction sequence 1.
6) Uroporphyrinogen III => Coproporphyrinogen III. Reaction R03197 (102584336, 102582223), as in step 7 of reaction sequence 1.
7) Coproporphyrinogen III => Coproporphyrin III. Coproporphyrinogen III + 3 Oxygen <=> Coproporphyrin III + 3 Hydrogen peroxide (R04178, EC 1.3.3.15). Catalysed by protoporphyrinogen/coproporphyrinogen III oxidase: 102587739, 102583969.
8) Coproporphyrin III => Fe-coproporphyrin III. Fe-coproporphyrin III + 2 H+ <=> Coproporphyrin III + Fe2+ (R11329, EC 4.99.1.9). Catalysed by protoporphyrin/coproporphyrin ferrochelatase: 102605997, 102598315.
9) Fe-coproporphyrin III => Heme. Reaction R11522. No gene is listed for this step.

[Reaction sequence 3 (genes listed for only part of it)]
1) L-Glutamyl-tRNA(Glu) => (S)-4-Amino-5-oxopentanoate. Reaction R04109 (102596523, 102601446, 102589658), as in step 2 of reaction sequence 1.
2) (S)-4-Amino-5-oxopentanoate => 5-Aminolevulinate. Reaction R02272 (102593524), as in step 3 of reaction sequence 1.
3) 5-Aminolevulinate => Porphobilinogen. Reaction R00036 (102604643), as in step 4 of reaction sequence 1.
4) Porphobilinogen => Hydroxymethylbilane. Reaction R00084 (102580720), as in step 5 of reaction sequence 1.
5) Hydroxymethylbilane => Uroporphyrinogen III. Reaction R03165 (102581448, 102585870), as in step 6 of reaction sequence 1.
6) Uroporphyrinogen III => Precorrin 2. 2 S-Adenosyl-L-methionine + Uroporphyrinogen III <=> 2 S-Adenosyl-L-homocysteine + Precorrin 2 (R03194, EC 2.1.1.107). Catalysed by uroporphyrin-III C-methyltransferase: 102578636.
7) Precorrin 2 => Sirohydrochlorin. Reaction R03947. No gene is listed for this step.
8) Sirohydrochlorin => Siroheme. Siroheme + 2 H+ <=> Fe2+ + Sirohydrochlorin (R02864, EC 4.99.1.4). Catalysed by sirohydrochlorin ferrochelatase: 102599852.

[Further reactions]
  Uroporphyrinogen I => Coproporphyrinogen I. Uroporphyrinogen I <=> Coproporphyrinogen I + 4 CO2 (R04972, EC 4.1.1.37). Catalysed by uroporphyrinogen decarboxylase: 102584336, 102582223.
  Protoporphyrin => Magnesium protoporphyrin. ATP + Protoporphyrin + Magnesium cation + H2O <=> ADP + Orthophosphate + Magnesium protoporphyrin + 2 H+ (R03877, EC 6.6.1.1). Catalysed by magnesium chelatase subunit H: 102605088; magnesium chelatase subunit D: 102584630; magnesium chelatase subunit I: 102591731.
  Magnesium protoporphyrin => Magnesium protoporphyrin monomethyl ester. S-Adenosyl-L-methionine + Magnesium protoporphyrin <=> S-Adenosyl-L-homocysteine + Magnesium protoporphyrin monomethyl ester (R04237, EC 2.1.1.11). Catalysed by magnesium-protoporphyrin O-methyltransferase: 102580238.
  Magnesium protoporphyrin monomethyl ester => 13(1)-Hydroxy-magnesium-protoporphyrin IX 13-monomethyl ester. Magnesium protoporphyrin monomethyl ester + NADPH + H+ + Oxygen <=> 13(1)-Hydroxy-magnesium-protoporphyrin IX 13-monomethyl ester + NADP+ + H2O (R06265, EC 1.14.13.81). Catalysed by magnesium-protoporphyrin IX monomethyl ester (oxidative) cyclase: at103 (102600334).
  13(1)-Hydroxy-magnesium-protoporphyrin IX 13-monomethyl ester => 13(1)-Oxo-magnesium-protoporphyrin IX 13-monomethyl ester. 13(1)-Hydroxy-magnesium-protoporphyrin IX 13-monomethyl ester + NADPH + H+ + Oxygen <=> 13(1)-Oxo-magnesium-protoporphyrin IX 13-monomethyl ester + NADP+ + 2 H2O (R06266, EC 1.14.13.81). Catalysed by magnesium-protoporphyrin IX monomethyl ester (oxidative) cyclase: at103.
  13(1)-Oxo-magnesium-protoporphyrin IX 13-monomethyl ester => Divinylprotochlorophyllide. 13(1)-Oxo-magnesium-protoporphyrin IX 13-monomethyl ester + NADPH + H+ + Oxygen <=> Divinylprotochlorophyllide + NADP+ + 2 H2O (R06267, EC 1.14.13.81). Catalysed by magnesium-protoporphyrin IX monomethyl ester (oxidative) cyclase: at103.
  Protochlorophyllide => Chlorophyllide. Chlorophyllide + NADP+ <=> Protochlorophyllide + NADPH + H+ (R03845, EC 1.3.1.33). Catalysed by protochlorophyllide reductase: 102588946, 102594293, 102599631.
  Chlorophyllide => Chlorophyll a. Chlorophyllide + Phytyl diphosphate <=> Chlorophyll a + Diphosphate (R06284, EC 2.5.1.62). Catalysed by chlorophyll/bacteriochlorophyll a synthase: 102580726.
  Chlorophyll a => Chlorophyllide. Chlorophyll a + H2O <=> Chlorophyllide + Phytol (R05618, EC 3.1.1.14). Catalysed by chlorophyllase: 102583310, 102603471, 102584485, 102599165.
  Chlorophyllide => 7(1)-Hydroxychlorophyllide a. Chlorophyllide + Oxygen + NADPH + H+ <=> 7(1)-Hydroxychlorophyllide a + H2O + NADP+ (R08203, EC 1.14.13.122). Catalysed by chlorophyllide a oxygenase: 102594460, 102592765.
  7(1)-Hydroxychlorophyllide a => Chlorophyllide b. 7(1)-Hydroxychlorophyllide a + Oxygen + NADPH + H+ <=> Chlorophyllide b + 2 H2O + NADP+ (R08204, EC 1.14.13.122). Catalysed by chlorophyllide a oxygenase: 102594460, 102592765.
  Chlorophyllide b => 7(1)-Hydroxychlorophyllide a. 7(1)-Hydroxychlorophyllide a + NAD+ <=> Chlorophyllide b + NADH + H+ (R08914, EC 1.1.1.294). Catalysed by chlorophyll(ide) b reductase: 102601206, 102594861.
  Chlorophyllide => Pheophorbide a. Chlorophyllide + 2 H+ <=> Pheophorbide a + Magnesium cation (R09033, EC 4.99.1.10). Catalysed by magnesium dechelatase: 102597935, 102586926, 102599319.
  Pheophorbide a => Red chlorophyll catabolite. Pheophorbide a + 2 Reduced ferredoxin + 2 H+ + Oxygen <=> Red chlorophyll catabolite + 2 Oxidized ferredoxin (R08921, EC 1.14.15.17). Catalysed by pheophorbide a oxygenase: 102579316.
  Red chlorophyll catabolite => Primary fluorescent chlorophyll catabolite. Primary fluorescent chlorophyll catabolite + 2 Oxidized ferredoxin <=> Red chlorophyll catabolite + 2 Reduced ferredoxin + 2 H+ (R09032, EC 1.3.7.12). Catalysed by red chlorophyll catabolite reductase: 102591737.
  Bacteriochlorophyllide b => Geranylgeranyl bacteriochlorophyllide b. Bacteriochlorophyllide b + Geranylgeranyl diphosphate <=> Geranylgeranyl bacteriochlorophyllide b + Diphosphate (R11517, EC 2.5.1.133). Catalysed by chlorophyll/bacteriochlorophyll a synthase: 102580726.
  Geranylgeranyl bacteriochlorophyllide b => Bacteriochlorophyll b. Geranylgeranyl bacteriochlorophyllide b + 3 NADPH + 3 H+ <=> Bacteriochlorophyll b + 3 NADP+ (R11518, EC 1.3.1.111). Catalysed by geranylgeranyl diphosphate/geranylgeranyl-bacteriochlorophyllide a reductase: 102598599, 102599900.
  Bacteriochlorophyllide a => Geranylgeranyl bacteriochlorophyllide a. Geranylgeranyl diphosphate + Bacteriochlorophyllide a <=> Geranylgeranyl bacteriochlorophyllide a + Diphosphate (R11514, EC 2.5.1.133). Catalysed by chlorophyll/bacteriochlorophyll a synthase: 102580726.
  Geranylgeranyl bacteriochlorophyllide a => Bacteriochlorophyll a. Bacteriochlorophyll a + 3 NADP+ <=> Geranylgeranyl bacteriochlorophyllide a + 3 NADPH + 3 H+ (R11226, EC 1.3.1.111). Catalysed by geranylgeranyl diphosphate/geranylgeranyl-bacteriochlorophyllide a reductase: 102598599, 102599900.
  Chlorophyllide b => 7(1)-Hydroxychlorophyllide a. 7(1)-Hydroxychlorophyllide a + NADP+ <=> Chlorophyllide b + NADPH + H+ (R08915, EC 1.1.1.294). Catalysed by chlorophyll(ide) b reductase: 102601206, 102594861.
  Chlorophyllide b => Chlorophyll b. Chlorophyllide b + Phytyl diphosphate <=> Chlorophyll b + Diphosphate (R09067, EC 2.5.1.62). Catalysed by chlorophyll/bacteriochlorophyll a synthase: 102580726.
  Chlorophyll b => Chlorophyllide b. Chlorophyll b + H2O <=> Chlorophyllide b + Phytol (R09068, EC 3.1.1.14). Catalysed by chlorophyllase: 102583310, 102603471, 102584485, 102599165.
  Chlorophyll b => 7(1)-Hydroxychlorophyll a. 7(1)-Hydroxychlorophyll a + NAD+ <=> Chlorophyll b + NADH + H+ (R09069, EC 1.1.1.294). Catalysed by chlorophyll(ide) b reductase: 102601206, 102594861.
  7(1)-Hydroxychlorophyll a => Chlorophyll a. 7(1)-Hydroxychlorophyll a + 2 Reduced ferredoxin + 2 H+ <=> Chlorophyll a + 2 Oxidized ferredoxin + H2O (R09071, EC 1.17.7.2). Catalysed by 7-hydroxymethyl chlorophyll a reductase: 102587437.
  Chlorophyll a => Pheophytin a. Chlorophyll a + 2 H+ <=> Pheophytin a + Magnesium cation (R08584, EC 4.99.1.10). Catalysed by magnesium dechelatase: 102597935, 102586926, 102599319.
  Chlorophyll b => 7(1)-Hydroxychlorophyll a. 7(1)-Hydroxychlorophyll a + NADP+ <=> Chlorophyll b + NADPH + H+ (R09070, EC 1.1.1.294). Catalysed by chlorophyll(ide) b reductase: 102601206, 102594861.
  Divinylprotochlorophyllide => Divinyl chlorophyllide a. Divinyl chlorophyllide a + NADP+ <=> Divinylprotochlorophyllide + NADPH + H+ (R06286, EC 1.3.1.33). Catalysed by protochlorophyllide reductase: 102588946, 102594293, 102599631.
  Divinyl chlorophyllide a => Chlorophyllide. Divinyl chlorophyllide a + NADPH + H+ <=> Chlorophyllide + NADP+ (R06272, EC 1.3.1.75). Catalysed by divinyl chlorophyllide a 8-vinyl-reductase: 102602338.
  Divinylprotochlorophyllide => Protochlorophyllide. Divinylprotochlorophyllide + NADPH + H+ <=> Protochlorophyllide + NADP+ (R06896, EC 1.3.1.75). Catalysed by divinyl chlorophyllide a 8-vinyl-reductase: 102602338.
  Fe2+ => Fe3+. Oxygen + 4 Fe2+ + 4 H+ <=> 4 Fe3+ + 2 H2O (R00078, EC 1.16.3.1). Catalysed by ferritin heavy chain: 102581985, 102577652, 102577492; frataxin: 102599759.
  Biliverdin => (3Z)-Phytochromobilin. (3Z)-Phytochromobilin + 2 Oxidized ferredoxin <=> Biliverdin + 2 Reduced ferredoxin (R03678, EC 1.3.7.4). Catalysed by phytochromobilin:ferredoxin oxidoreductase: 102604691.
  Heme => Heme O. Heme + H2O + trans,trans-Farnesyl diphosphate <=> Heme O + Diphosphate (R07411, EC 2.5.1.141). Catalysed by heme o synthase: 102605323.
  Heme O => Heme A. Heme O + H2O + 2 Acceptor <=> Heme A + 2 Reduced acceptor (R07412, EC 1.17.99.9). Catalysed by heme a synthase: 102605026.
  Heme => Biliverdin + Fe2+. Heme + 6 Reduced ferredoxin + 3 Oxygen + 6 H+ <=> Biliverdin + Fe2+ + CO + 6 Oxidized ferredoxin + 3 H2O (R11579, EC 1.14.15.20). Catalysed by heme oxygenase (biliverdin-producing, ferredoxin): 102600014.

Name of this pathway: Porphyrin metabolism - Solanum tuberosum (potato)
KEGG pathway sot00860
Class: Metabolism > Metabolism of cofactors and vitamins

[Modules complete in this genome]
  Heme biosynthesis, plants and bacteria, glutamate => heme (M00121)
